Ethylbenzene degradation - Bradyrhizobium brasilense CB627
KEGG pathway bbra00642
Organism: Bradyrhizobium brasilense CB627 (Prokaryotes > Bacteria > Alphaproteobacteria > Bradyrhizobium)
Genes are placed on KEGG's reference pathway by orthology. The organism may not use every step.
Class: Metabolism > Xenobiotics biodegradation and metabolism

Reactions
  Ethylbenzene => Styrene. Ethylbenzene <=> Styrene + 2 H+ (R05424, EC 1.14.12.12). Catalysed by naphthalene 1,2-dioxygenase ferredoxin component: QA636_11260.
  Ethylbenzene => (S)-1-Phenylethanol. Ethylbenzene + Oxygen + NADH + H+ <=> (S)-1-Phenylethanol + NAD+ + H2O (R05425, EC 1.14.12.12). Catalysed by naphthalene 1,2-dioxygenase ferredoxin component: QA636_11260.
  Acetophenone => 2-Hydroxyacetophenone. 2 Acetophenone + Oxygen <=> 2 2-Hydroxyacetophenone (R05427, EC 1.14.12.12). Catalysed by naphthalene 1,2-dioxygenase ferredoxin component: QA636_11260.
  Benzoylacetyl-CoA => Acetyl-CoA + Benzoyl-CoA. Benzoylacetyl-CoA + CoA <=> Benzoyl-CoA + Acetyl-CoA (R05506, EC 2.3.1.16). Catalysed by acetyl-CoA acyltransferase: QA636_06845, QA636_10140, QA636_40320, QA636_40650.
  (S)-1-Phenylethanol => Acetophenone. (S)-1-Phenylethanol + Oxygen + NADH + H+ <=> Acetophenone + NAD+ + 2 H2O (R05426, EC 1.14.12.12). Catalysed by naphthalene 1,2-dioxygenase ferredoxin component: QA636_11260.
